S-adenosylmethioninamine biosynthesis in Teichococcus coralli

Class: Amine and polyamine biosynthesis. Proteins placed by automatic annotation (unreviewed entries).

Sub-pathway: S-adenosylmethioninamine from S-adenosyl-L-methionine
Step 1 of 1: adenosylmethionine decarboxylase (EC 4.1.1.50). Genes: speD (E0493_11650, A0A845BKR5)
  S-adenosyl-L-methionine + H(+) = S-adenosyl 3-(methylsulfanyl)propylamine + CO2 [RHEA:15981]
